phaeogem Chrysoparadoxa australica: Fe(II) oxidation
Organism: Chrysoparadoxa australica
3 reactions and 85 genes.

1. CYTOCHROME-C-OXIDASE-RXN
   8 H+ [cytosol] + dioxygen [cytosol] + 4 a reduced c-type cytochrome [extracellular] → 4 H+ [extracellular] + 2 H2O [cytosol] + 4 an oxidized c-type cytochrome [extracellular]
   Genes: (C_australica_Contig_9204_1_1) or (C_australica_Contig_651_6_1) or (C_australica_Contig_448_4_2) or (C_australica_Contig_10483_1_1 and C_australica_Contig_13633_1_1) or (C_australica_Contig_20731_1_1) or (C_australica_Contig_7638_1_1) or (C_australica_Contig_17312_1_1 and C_australica_Contig_2626_2_1) or (C_australica_Contig_5705_1_1) or (C_australica_Contig_4981_1_1) or (C_australica_Contig_13633_1_1) or (C_australica_Contig_1737_3_1) or (C_australica_Contig_8564_1_1) or (C_australica_Contig_6862_1_1) or (C_australica_Contig_4055_1_1) or (C_australica_Contig_21841_2_1)

2. NADH dehydrogenase (ubiquinone-8 ) (NADH-DEHYDROG-A-RXN)
   NADH [cytosol] + a ubiquinone [cytosol] + 5 H+ [cytosol] ⇌ 4 H+ [extracellular] + NAD+ [cytosol] + a ubiquinol [cytosol]
   Genes: (C_australica_Contig_1256_3_2) or (C_australica_Contig_772_9_1) or (C_australica_Contig_11021_1_1 and C_australica_Contig_531_4_1 and C_australica_Contig_4253_1_1) or (C_australica_Contig_9272_2_1) or (C_australica_Contig_6448_1_1 and C_australica_Contig_22_19_1 and C_australica_Contig_2152_3_1) or (C_australica_Contig_3028_2_1 and C_australica_Contig_17842_1_1 and C_australica_Contig_531_22_1 and C_australica_Contig_8218_1_1) or (C_australica_Contig_1284_8_2) or (C_australica_Contig_143_31_1) or (C_australica_Contig_136_6_13) or (C_australica_Contig_338_3_2) or (C_australica_Contig_134_10_1) or (C_australica_Contig_321_9_5) or (C_australica_Contig_829_8_1) or (C_australica_Contig_791_3_1) or (C_australica_Contig_20500_1_1) or (C_australica_Contig_838_3_1) or (C_australica_Contig_470_4_2) or (C_australica_Contig_19432_1_1) or (C_australica_Contig_896_1_16) or (C_australica_Contig_787_8_1) or (C_australica_Contig_706_5_2) or (C_australica_Contig_14426_2_1) or (C_australica_Contig_11021_1_1) or (C_australica_Contig_123_6_1) or (C_australica_Contig_531_10_1) or (C_australica_Contig_5220_1_1) or (C_australica_Contig_2152_3_1) or (C_australica_Contig_531_22_1) or (C_australica_Contig_3028_1_1) or (C_australica_Contig_4976_1_1) or (C_australica_Contig_9833_1_1) or (C_australica_Contig_13063_1_1 and C_australica_Contig_2152_2_1) or (C_australica_Contig_199_17_1 and C_australica_Contig_20500_1_1) or (C_australica_Contig_902_4_1) or (C_australica_Contig_4253_1_1) or (C_australica_Contig_20468_1_1) or (C_australica_Contig_3028_2_1) or (C_australica_Contig_17842_1_1 and C_australica_Contig_8218_1_1) or (C_australica_Contig_14046_1_1 and C_australica_Contig_6153_1_1) or (C_australica_Contig_5108_1_1) or (C_australica_Contig_531_4_1) or (C_australica_Contig_55_22_2) or (C_australica_Contig_14426_2_1 and C_australica_Contig_787_8_1) or (C_australica_Contig_64_5_1) or (C_australica_Contig_6448_1_1) or (C_australica_Contig_22_19_1 and C_australica_Contig_6448_1_1) or (C_australica_Contig_531_2_1) or (C_australica_Contig_14046_1_1 and C_australica_Contig_6153_1_1 and C_australica_Contig_531_27_1) or (C_australica_Contig_3028_2_1 and C_australica_Contig_17842_1_1 and C_australica_Contig_8218_1_1) or (C_australica_Contig_1175_7_1) or (C_australica_Contig_6828_1_1) or (C_australica_Contig_6153_1_1) or (C_australica_Contig_13063_1_1 and C_australica_Contig_2152_2_1 and C_australica_Contig_791_3_1) or (C_australica_Contig_114_18_3 and C_australica_Contig_375_9_6) or (C_australica_Contig_4976_1_1 and C_australica_Contig_886_7_1) or (C_australica_Contig_432_10_2) or (C_australica_Contig_15578_1_1) or (C_australica_Contig_6473_1_1) or (C_australica_Contig_9483_2_1) or (C_australica_Contig_6608_1_1) or (C_australica_Contig_8763_1_1) or (C_australica_Contig_13759_1_1)

3. RXN-15829
   2 an oxidized CycA1 cytochrome [extracellular] + a ubiquinol [cytosol] ⇌ 2 a reduced CycA1 cytochrome [extracellular] + a ubiquinone [cytosol] + 2 H+ [cytosol]
   Genes: (C_australica_Contig_1765_3_1) or (C_australica_Contig_431_10_2) or (C_australica_Contig_1024_1_1) or (C_australica_Contig_65_34_1) or (C_australica_Contig_16_15_1) or (C_australica_Contig_98_10_1 and C_australica_Contig_11854_1_1 and C_australica_Contig_98_12_1) or (C_australica_Contig_13695_1_1) or (C_australica_Contig_465_11_2)